Organism: Musa acuminata
Source: MapMan bin assignment (PLAZA 5.0)

Genes assigned to this bin (3):
- Ma02_g22920
- Ma06_g29850
- Ma09_g07280

MapMan bin: Cellular respiration > tricarboxylic acid cycle > isocitrate dehydrogenase heterodimer > regulatory component
Identifier: 2.3.3.2
Parent bin: Cellular respiration > tricarboxylic acid cycle > isocitrate dehydrogenase heterodimer
